Aromatic Compounds Degradation, B Ketoadipate pathway in Paludibacterium yongneupense DSM 18731
Subsystem of EMBL GEMs Paludibacterium yongneupense DSM 18731, a genome-scale metabolic model of Paludibacterium yongneupense DSM 18731. It holds 5 reactions and 2 genes.
The model file names no subsystems; reactions are grouped by the subsystem or pathway that their identifiers have in BiGG, VMH, KEGG or MetaCyc, so a group may be only a fragment of its pathway.

1. Protocatechuate 3 4 dioxygenase, EC 1.13.11.3
   O2 + 3,4-Dihydroxybenzoate → 2 H+ + Cis,cis-Butadiene-1,2,4-tricarboxylate  (cytosol)

2. MUCCY kt, EC 5.5.1.2
   H+ + Cis,cis-Butadiene-1,2,4-tricarboxylate → 4-Carboxymuconolactone  (cytosol)

3. 4CMLCL kt, EC 4.1.1.44
   H+ + 4-Carboxymuconolactone → CO2 + 5-Oxo-4,5-dihydrofuran-2-acetate  (cytosol)
   Genes: WP_028535896.1

4. 3-oxoadipate enol-lactone hydrolase, EC 3.1.1.24
   H2O + 5-Oxo-4,5-dihydrofuran-2-acetate → H+ + 3-Oxoadipate  (cytosol)
   Genes: WP_028535338.1

5. 3-oxoadipate CoA-transferase, EC 2.8.3.6
   Succinyl-CoA + 3-Oxoadipate → 3-Oxoadipyl-CoA + Succinate  (cytosol)

Genes: WP_028535896.1, WP_028535338.1